S-adenosyl-L-methionine biosynthesis in Lysobacter silvisoli

Class: Amino-acid biosynthesis. Proteins placed by automatic annotation (unreviewed entries).

Sub-pathway: S-adenosyl-L-methionine from L-methionine
Step 1 of 1: methionine adenosyltransferase (EC 2.5.1.6). Genes: metK (DX914_10650, A0A371K6L2)
  L-methionine + ATP + H2O = S-adenosyl-L-methionine + phosphate + diphosphate [RHEA:21080]
